NAD(+) biosynthesis in Hyphopichia burtonii NRRL Y-1933

Class: Cofactor biosynthesis. Proteins placed by automatic annotation (unreviewed entries).

Sub-pathway: NAD(+) from nicotinamide D-ribonucleotide
Step 1 of 1: nicotinamide-nucleotide adenylyltransferase (EC 2.7.7.1). Genes: HYPBUDRAFT_153021 (A0A1E4RIL4)
  beta-nicotinamide D-ribonucleotide + ATP + H(+) = diphosphate + NAD(+) [RHEA:21360]

Sub-pathway: nicotinate D-ribonucleotide from nicotinate
Step 1 of 1: nicotinate phosphoribosyltransferase (EC 6.3.4.21). Genes: HYPBUDRAFT_151939 (A0A1E4RMK1)
  5-phospho-alpha-D-ribose 1-diphosphate + nicotinate + ATP + H2O = nicotinate beta-D-ribonucleotide + ADP + phosphate + diphosphate [RHEA:36163]

Sub-pathway: quinolinate from L-kynurenine
Step 1 of 3: kynurenine 3-monooxygenase (EC 1.14.13.9). Genes: BNA4 (HYPBUDRAFT_165943, A0A1E4RJR0)
  L-kynurenine + NADPH + O2 + H(+) = 3-hydroxy-L-kynurenine + NADP(+) + H2O [RHEA:20545]
Step 2 of 3: kynureninase (EC 3.7.1.3). Genes: BNA5 (HYPBUDRAFT_167515, A0A1E4RGZ8)
  3-hydroxy-L-kynurenine + H2O = 3-hydroxyanthranilate + L-alanine + H(+) [RHEA:25143]
  L-kynurenine + H2O = anthranilate + L-alanine + H(+) [RHEA:16813]
Step 3 of 3: 3-hydroxyanthranilate 3,4-dioxygenase (EC 1.13.11.6). Genes: BNA1 (HYPBUDRAFT_10002, A0A1E4RMW5)
  3-hydroxyanthranilate + O2 = (2Z,4Z)-2-amino-3-carboxymuconate 6-semialdehyde [RHEA:17953]

Sub-pathway: nicotinate D-ribonucleotide from quinolinate
Step 1 of 1: nicotinate-nucleotide diphosphorylase (carboxylating) (EC 2.4.2.19). Genes: HYPBUDRAFT_159051 (A0A1E4RBG9)
  nicotinate beta-D-ribonucleotide + CO2 + diphosphate = quinolinate + 5-phospho-alpha-D-ribose 1-diphosphate + 2 H(+) [RHEA:12733]

Sub-pathway: deamido-NAD(+) from nicotinate D-ribonucleotide
Step 1 of 1: nicotinate-nucleotide adenylyltransferase (EC 2.7.7.18); nicotinamide-nucleotide adenylyltransferase (EC 2.7.7.1). Genes: HYPBUDRAFT_167465 (A0A1E4RGT9)
  nicotinate beta-D-ribonucleotide + ATP + H(+) = deamido-NAD(+) + diphosphate [RHEA:22860]
  beta-nicotinamide D-ribonucleotide + ATP + H(+) = diphosphate + NAD(+) [RHEA:21360]

Sub-pathway: NAD(+) from deamido-NAD(+) (L-Gln route)
Step 1 of 1: NAD(+) synthase (glutamine-hydrolyzing) (EC 6.3.5.1). Genes: HYPBUDRAFT_115519 (A0A1E4RBU3)
  deamido-NAD(+) + L-glutamine + ATP + H2O = L-glutamate + AMP + diphosphate + NAD(+) + H(+) [RHEA:24384]
